Organism: Alkalibacterium pelagium. Proteins placed by automatic annotation (unreviewed entries).

Other members. Genes: SAMN04488099_10154 (A0A1H7EVL8)

Pathway: sucrose metabolism (glycan biosynthesis) in Alkalibacterium pelagium.
